Organism: Chenopodium quinoa
Source: MapMan bin assignment (MapMan store resource 546)

Genes assigned to this bin (1):
- yp_009561117.1

MapMan bin: Cellular respiration > oxidative phosphorylation > cytochrome c > CCM cytochrome c maturation system (system I) > CcmABC complex > component CcmC
Identifier: 2.4.4.2.1.3
Parent bin: Cellular respiration > oxidative phosphorylation > cytochrome c > CCM cytochrome c maturation system (system I) > CcmABC complex
